Cell Envelope Biosynthesis in Sneathiella glossodoripedis JCM 23214
Subsystem of EMBL GEMs Sneathiella glossodoripedis JCM 23214, a genome-scale metabolic model of Sneathiella glossodoripedis JCM 23214. It holds 114 reactions and 38 genes.
The model file names no subsystems; reactions are grouped by the subsystem or pathway that their identifiers have in BiGG, VMH, KEGG or MetaCyc, so a group may be only a fragment of its pathway.

reaction | equation | compartment | EC | gene rule | PMID
3OAR40: 3-oxoacyl-[acyl-carrier-protein] reductase (n-C4:0) | Acetoacetyl-ACP + H+ + NADPH <=> (3R)-3-Hydroxyacyl-[acyl-carrier protein] + NADP+ | cytosol | 1.1.1.100 | WP_025897775.1 or WP_025898548.1 or WP_025899431.1 or WP_025900095.1 or WP_084264741.1 | -
3HAD40: 3-hydroxyacyl-[acyl-carrier-protein] dehydratase (n-C4:0) | (3R)-3-Hydroxyacyl-[acyl-carrier protein] => But-2-enoyl-[acyl-carrier protein] + H2O | cytosol | 4.2.1.58 | WP_025898998.1 | -
EAR40x: Enoyl-[acyl-carrier-protein] reductase (NADH) (n-C4:0) | But-2-enoyl-[acyl-carrier protein] + H+ + NADH => Butyryl-ACP (n-C4:0ACP) + NAD+ | cytosol | 2.3.1.- | WP_025897452.1 or WP_084264854.1 | -
3OAS60: 3-oxoacyl-[acyl-carrier-protein] synthase (n-C6:0) | Butyryl-ACP (n-C4:0ACP) + H+ + Malonyl-[acyl-carrier protein] => 3-Oxohexanoyl-[acyl-carrier protein] + Acyl carrier protein + CO2 | cytosol | 2.3.1.86 | WP_025898550.1 or WP_025899169.1 | -
3OAR60: 3-oxoacyl-[acyl-carrier-protein] reductase (n-C6:0) | 3-Oxohexanoyl-[acyl-carrier protein] + H+ + NADPH <=> (R)-3-Hydroxyhexanoyl-[acyl-carrier protein] + NADP+ | cytosol | 2.3.1.86 | WP_025897775.1 or WP_025898548.1 or WP_025899431.1 or WP_025900095.1 or WP_084264741.1 | -
3HAD60: 3-hydroxyacyl-[acyl-carrier-protein] dehydratase (n-C6:0) | (R)-3-Hydroxyhexanoyl-[acyl-carrier protein] => H2O + Trans-Hex-2-enoyl-[acyl-carrier protein] | cytosol | 4.2.1.59 | WP_025898998.1 | -
EAR60x: Enoyl-[acyl-carrier-protein] reductase (NADH) (n-C6:0) | H+ + NADH + Trans-Hex-2-enoyl-[acyl-carrier protein] => Hexanoyl-ACP (n-C6:0ACP) + NAD+ | cytosol | 2.3.1.- | WP_025897452.1 or WP_084264854.1 | -
3OAS80: 3-oxoacyl-[acyl-carrier-protein] synthase (n-C8:0) | H+ + Hexanoyl-ACP (n-C6:0ACP) + Malonyl-[acyl-carrier protein] => 3-Oxooctanoyl-[acyl-carrier protein] + Acyl carrier protein + CO2 | cytosol | 2.3.1.86 | WP_025898550.1 or WP_025899169.1 | -
3OAR80: 3-oxoacyl-[acyl-carrier-protein] reductase (n-C8:0) | 3-Oxooctanoyl-[acyl-carrier protein] + H+ + NADPH <=> (R)-3-Hydroxyoctanoyl-[acyl-carrier protein] + NADP+ | cytosol | 2.3.1.86 | WP_025897775.1 or WP_025898548.1 or WP_025899431.1 or WP_025900095.1 or WP_084264741.1 | -
3HAD80: 3-hydroxyacyl-[acyl-carrier-protein] dehydratase (n-C8:0) | (R)-3-Hydroxyoctanoyl-[acyl-carrier protein] => H2O + Trans-Oct-2-enoyl-[acyl-carrier protein] | cytosol | 4.2.1.59 | WP_025898998.1 | -
EAR80x: Enoyl-[acyl-carrier-protein] reductase (NADH) (n-C8:0) | H+ + NADH + Trans-Oct-2-enoyl-[acyl-carrier protein] => NAD+ + Octanoyl-ACP (n-C8:0ACP) | cytosol | 2.3.1.- | WP_025897452.1 or WP_084264854.1 | -
3OAS100: 3-oxoacyl-[acyl-carrier-protein] synthase (n-C10:0) | H+ + Malonyl-[acyl-carrier protein] + Octanoyl-ACP (n-C8:0ACP) => 3-Oxodecanoyl-[acyl-carrier protein] + Acyl carrier protein + CO2 | cytosol | 2.3.1.86 | WP_025898550.1 or WP_025899169.1 | -
3OAR100: 3-oxoacyl-[acyl-carrier-protein] reductase (n-C10:0) | 3-Oxodecanoyl-[acyl-carrier protein] + H+ + NADPH <=> (R)-3-Hydroxydecanoyl-[acyl-carrier protein] + NADP+ | cytosol | 2.3.1.86 | WP_025897775.1 or WP_025898548.1 or WP_025899431.1 or WP_025900095.1 or WP_084264741.1 | -
3HAD100: 3-hydroxyacyl-[acyl-carrier-protein] dehydratase (n-C10:0) | (R)-3-Hydroxydecanoyl-[acyl-carrier protein] => H2O + Trans-Dec-2-enoyl-[acyl-carrier protein] | cytosol | 4.2.1.59 | WP_025898998.1 | -
EAR100x: Enoyl-[acyl-carrier-protein] reductase (NADH) (n-C10:0) | H+ + NADH + Trans-Dec-2-enoyl-[acyl-carrier protein] => Decanoyl-ACP (n-C10:0ACP) + NAD+ | cytosol | 2.3.1.- | WP_025897452.1 or WP_084264854.1 | -
3OAS120: 3-oxoacyl-[acyl-carrier-protein] synthase (n-C12:0) | Decanoyl-ACP (n-C10:0ACP) + H+ + Malonyl-[acyl-carrier protein] => 3-Oxododecanoyl-[acyl-carrier protein] + Acyl carrier protein + CO2 | cytosol | 2.3.1.86 | WP_025898550.1 or WP_025899169.1 | -
3OAR120: 3-oxoacyl-[acyl-carrier-protein] reductase (n-C12:0) | 3-Oxododecanoyl-[acyl-carrier protein] + H+ + NADPH <=> (R)-3-Hydroxydodecanoyl-[acyl-carrier protein] + NADP+ | cytosol | 2.3.1.86 | WP_025897775.1 or WP_025898548.1 or WP_025899431.1 or WP_025900095.1 or WP_084264741.1 | -
3HAD120: 3-hydroxyacyl-[acyl-carrier-protein] dehydratase (n-C12:0) | (R)-3-Hydroxydodecanoyl-[acyl-carrier protein] => H2O + Trans-Dodec-2-enoyl-[acyl-carrier protein] | cytosol | 4.2.1.59 | WP_025898998.1 | -
EAR120x: Enoyl-[acyl-carrier-protein] reductase (NADH) (n-C12:0) | H+ + NADH + Trans-Dodec-2-enoyl-[acyl-carrier protein] => Dodecanoyl-ACP (n-C12:0ACP) + NAD+ | cytosol | 2.3.1.- | WP_025897452.1 or WP_084264854.1 | -
3OAS140: 3-oxoacyl-[acyl-carrier-protein] synthase (n-C14:0) | Dodecanoyl-ACP (n-C12:0ACP) + H+ + Malonyl-[acyl-carrier protein] => 3-Oxotetradecanoyl-[acyl-carrier protein] + Acyl carrier protein + CO2 | cytosol | 2.3.1.86 | WP_025898550.1 or WP_025899169.1 | -
3OAR140: 3-oxoacyl-[acyl-carrier-protein] reductase (n-C14:0) | 3-Oxotetradecanoyl-[acyl-carrier protein] + H+ + NADPH <=> (R)-3-Hydroxytetradecanoyl-[acyl-carrier protein] + NADP+ | cytosol | 2.3.1.86 | WP_025897775.1 or WP_025898548.1 or WP_025899431.1 or WP_025900095.1 or WP_084264741.1 | -
3HAD140: 3-hydroxyacyl-[acyl-carrier-protein] dehydratase (n-C14:0) | (R)-3-Hydroxytetradecanoyl-[acyl-carrier protein] => H2O + Trans-Tetradec-2-enoyl-[acyl-carrier protein] | cytosol | 4.2.1.59 | WP_025898998.1 | -
EAR140x: Enoyl-[acyl-carrier-protein] reductase (NADH) (n-C14:0) | H+ + NADH + Trans-Tetradec-2-enoyl-[acyl-carrier protein] => Myristoyl-ACP (n-C14:0ACP) + NAD+ | cytosol | 2.3.1.- | WP_025897452.1 or WP_084264854.1 | -
3OAS160: 3-oxoacyl-[acyl-carrier-protein] synthase (n-C16:0) | H+ + Malonyl-[acyl-carrier protein] + Myristoyl-ACP (n-C14:0ACP) => 3-Oxohexadecanoyl-[acyl-carrier protein] + Acyl carrier protein + CO2 | cytosol | 2.3.1.86 | WP_025898550.1 or WP_025899169.1 | -
3OAR160: 3-oxoacyl-[acyl-carrier-protein] reductase (n-C16:0) | 3-Oxohexadecanoyl-[acyl-carrier protein] + H+ + NADPH <=> R-3-hydroxypalmitoyl-[acyl-carrier protein] + NADP+ | cytosol | 2.3.1.86 | WP_025897775.1 or WP_025898548.1 or WP_025899431.1 or WP_025900095.1 or WP_084264741.1 | -
3HAD160: 3-hydroxyacyl-[acyl-carrier-protein] dehydratase (n-C16:0) | R-3-hydroxypalmitoyl-[acyl-carrier protein] => H2O + Trans-Hexadec-2-enoyl-[acyl-carrier protein] | cytosol | 4.2.1.59 | WP_025898998.1 | -
EAR160x: Enoyl-[acyl-carrier-protein] reductase (NADH) (n-C16:0) | H+ + NADH + Trans-Hexadec-2-enoyl-[acyl-carrier protein] => NAD+ + Palmitoyl-ACP (n-C16:0ACP) | cytosol | 1.3.1.9 | WP_025897452.1 or WP_084264854.1 | -
3OAS180: 3-oxoacyl-[acyl-carrier-protein] synthase (n-C18:0) | H+ + Malonyl-[acyl-carrier protein] + Palmitoyl-ACP (n-C16:0ACP) => 3-Oxooctadecanoyl-[acyl-carrier protein] + Acyl carrier protein + CO2 | cytosol | 2.3.1.41 | WP_025898550.1 or WP_025899169.1 | -
3OAR180: 3-oxoacyl-[acyl-carrier-protein] reductase (n-C18:0) | 3-Oxooctadecanoyl-[acyl-carrier protein] + H+ + NADPH <=> (R)-3-Hydroxyoctadecanoyl-[acyl-carrier protein] + NADP+ | cytosol | 1.1.1.100 | WP_025897775.1 or WP_025898548.1 or WP_025899431.1 or WP_025900095.1 or WP_084264741.1 | -
3HAD180: 3-hydroxyacyl-[acyl-carrier-protein] dehydratase (n-C18:0) | (R)-3-Hydroxyoctadecanoyl-[acyl-carrier protein] => H2O + Trans-octadec-2-enoyl-[acyl-carrier protein] | cytosol | 4.2.1.61 | WP_025898998.1 | -
EAR180x: Enoyl-[acyl-carrier-protein] reductase (NADH) (n-C18:0) | H+ + NADH + Trans-octadec-2-enoyl-[acyl-carrier protein] => NAD+ + Octadecanoyl-ACP (n-C18:0ACP) | cytosol | 1.3.1.9 | WP_025897452.1 or WP_084264854.1 | -
EAR180y: Enoyl-[acyl-carrier-protein] reductase (NADPH) (n-C18:0) | H+ + NADPH + Trans-octadec-2-enoyl-[acyl-carrier protein] => NADP+ + Octadecanoyl-ACP (n-C18:0ACP) | cytosol | 1.3.1.10 | WP_084264854.1 | -
AACPS1: Acyl-[acyl-carrier-protein] synthetase (n-C14:0) | Acyl carrier protein + ATP + Tetradecanoate (n-C14:0) => AMP + Myristoyl-ACP (n-C14:0ACP) + Diphosphate | cytosol | 6.2.1.20 | WP_025897134.1 | -
AACPS2: Acyl-[acyl-carrier-protein] synthetase  (n-C14:1) | Acyl carrier protein + ATP + Tetradecenoate (n-C14:1) => AMP + Diphosphate + Cis-tetradec-7-enoyl-[acyl-carrier protein] (n-C14:1) | cytosol | 6.2.1.20 | WP_025897134.1 | -
3OAS161: 3-oxoacyl-[acyl-carrier-protein] synthase (n-C16:1) | H+ + Malonyl-[acyl-carrier protein] + Cis-tetradec-7-enoyl-[acyl-carrier protein] (n-C14:1) => 3-oxo-cis-palm-9-eoyl-[acyl-carrier protein] + Acyl carrier protein + CO2 | cytosol | 2.3.1.41 | WP_025898550.1 or WP_025899169.1 | -
3OAR161: 3-oxoacyl-[acyl-carrier-protein] reductase (n-C16:1) | 3-oxo-cis-palm-9-eoyl-[acyl-carrier protein] + H+ + NADPH => (R)-3-hydroxy-cis-palm-9-eoyl-[acyl-carrier protein] + NADP+ | cytosol | 1.1.1.100 | WP_025897775.1 or WP_025898548.1 or WP_025899431.1 or WP_025900095.1 or WP_084264741.1 | -
3HAD161: 3-hydroxyacyl-[acyl-carrier-protein] dehydratase (n-C16:1) | (R)-3-hydroxy-cis-palm-9-eoyl-[acyl-carrier protein] => H2O + Trans-3-cis-9-palmitoleoyl-[acyl-carrier protein] | cytosol | 4.2.1.61 | WP_025898998.1 | -
EAR161x: Enoyl-[acyl-carrier-protein] reductase (NADH) (n-C16:1) | H+ + NADH + Trans-3-cis-9-palmitoleoyl-[acyl-carrier protein] => Cis-hexadec-9-enoyl-[acyl-carrier protein] (n-C16:1) + NAD+ | cytosol | 1.3.1.9 | WP_025897452.1 or WP_084264854.1 | -
3OAS181: 3-oxoacyl-[acyl-carrier-protein] synthase (n-C18:1) | H+ + Cis-hexadec-9-enoyl-[acyl-carrier protein] (n-C16:1) + Malonyl-[acyl-carrier protein] => 3-oxo-cis-vacc-11-enoyl-[acyl-carrier protein] + Acyl carrier protein + CO2 | cytosol | 2.3.1.179 | WP_025898550.1 or WP_025899169.1 | -
3OAR181: 3-oxoacyl-[acyl-carrier-protein] reductase (n-C18:1) | 3-oxo-cis-vacc-11-enoyl-[acyl-carrier protein] + H+ + NADPH => (R)-3-hydroxy-cis-vacc-11-enoyl-[acyl-carrier protein] + NADP+ | cytosol | 1.1.1.100 | WP_025897775.1 or WP_025898548.1 or WP_025899431.1 or WP_025900095.1 or WP_084264741.1 | -
3HAD181: 3-hydroxyacyl-[acyl-carrier-protein] dehydratase (n-C18:1) | (R)-3-hydroxy-cis-vacc-11-enoyl-[acyl-carrier protein] => H2O + Trans-3-cis-11-vacceoyl-[acyl-carrier protein] | cytosol | 4.2.1.61 | WP_025898998.1 | -
EAR181x: Enoyl-[acyl-carrier-protein] reductase (NADH) (n-C18:1) | H+ + NADH + Trans-3-cis-11-vacceoyl-[acyl-carrier protein] => NAD+ + Cis-octadec-11-enoyl-[acyl-carrier protein] (n-C18:1) | cytosol | 1.3.1.9 | WP_025897452.1 or WP_084264854.1 | -
EAR181y: Enoyl-[acyl-carrier-protein] reductase (NADPH) (n-C18:1) | H+ + NADPH + Trans-3-cis-11-vacceoyl-[acyl-carrier protein] => NADP+ + Cis-octadec-11-enoyl-[acyl-carrier protein] (n-C18:1) | cytosol | 1.3.1.10 | WP_084264854.1 | -
AACPS3: Acyl-[acyl-carrier-protein] synthetase  (n-C16:0) | Acyl carrier protein + ATP + Hexadecanoate (n-C16:0) => AMP + Palmitoyl-ACP (n-C16:0ACP) + Diphosphate | cytosol | 6.2.1.20 | WP_025897134.1 | -
AACPS4: Acyl-[acyl-carrier-protein] synthetase  (n-C16:1) | Acyl carrier protein + ATP + Hexadecenoate (n-C16:1) => AMP + Cis-hexadec-9-enoyl-[acyl-carrier protein] (n-C16:1) + Diphosphate | cytosol | - | WP_025897134.1 | -
AACPS5: Acyl-[acyl-carrier-protein] synthetase  (n-C18:1) | Acyl carrier protein + ATP + Octadecenoate (n-C18:1) => AMP + Cis-octadec-11-enoyl-[acyl-carrier protein] (n-C18:1) + Diphosphate | cytosol | - | WP_025897134.1 | -
AACPS6: Acyl-[acyl-carrier-protein] synthetase  (n-C18:0) | Acyl carrier protein + ATP + Octadecanoate (n-C18:0) => AMP + Octadecanoyl-ACP (n-C18:0ACP) + Diphosphate | cytosol | 6.2.1.20 | WP_025897134.1 | -
AACPS7: Acyl-[acyl-carrier-protein] synthetase  (n-C12:0) | Acyl carrier protein + ATP + Dodecanoate (n-C12:0) => AMP + Dodecanoyl-ACP (n-C12:0ACP) + Diphosphate | cytosol | 6.2.1. | WP_025897134.1 | -
AACPS8: Acyl-[acyl-carrier-protein] synthetase  (n-C10:0) | Acyl carrier protein + ATP + Decanoate (n-C10:0) => AMP + Decanoyl-ACP (n-C10:0ACP) + Diphosphate | cytosol | 6.2.1.20 | WP_025897134.1 | -
AACPS9: Acyl-[acyl-carrier-protein] synthetase  (n-C8:0) | Acyl carrier protein + ATP + Octanoate (n-C8:0) => AMP + Octanoyl-ACP (n-C8:0ACP) + Diphosphate | cytosol | 6.2.1. | WP_025897134.1 | -
EAR161y: Enoyl-[acyl-carrier-protein] reductase (NADPH) (n-C16:1) | H+ + NADPH + Trans-3-cis-9-palmitoleoyl-[acyl-carrier protein] => Cis-hexadec-9-enoyl-[acyl-carrier protein] (n-C16:1) + NADP+ | cytosol | 1.3.1.10 | WP_084264854.1 | -
EAR160y: Enoyl-[acyl-carrier-protein] reductase (NADPH) (n-C16:0) | H+ + NADPH + Trans-Hexadec-2-enoyl-[acyl-carrier protein] => NADP+ + Palmitoyl-ACP (n-C16:0ACP) | cytosol | 1.3.1.10 | WP_084264854.1 | -
EAR140y: Enoyl-[acyl-carrier-protein] reductase (NADPH) (n-C14:0) | H+ + NADPH + Trans-Tetradec-2-enoyl-[acyl-carrier protein] => Myristoyl-ACP (n-C14:0ACP) + NADP+ | cytosol | 2.3.1.86 | WP_084264854.1 | -
EAR120y: Enoyl-[acyl-carrier-protein] reductase (NADPH) (n-C12:0) | H+ + NADPH + Trans-Dodec-2-enoyl-[acyl-carrier protein] => Dodecanoyl-ACP (n-C12:0ACP) + NADP+ | cytosol | 2.3.1.86 | WP_084264854.1 | -
EAR100y: Enoyl-[acyl-carrier-protein] reductase (NADPH) (n-C10:0) | H+ + NADPH + Trans-Dec-2-enoyl-[acyl-carrier protein] => Decanoyl-ACP (n-C10:0ACP) + NADP+ | cytosol | 2.3.1.86 | WP_084264854.1 | -
T2DECAI: Trans-2-decenoyl-ACP isomerase | Trans-Dec-2-enoyl-[acyl-carrier protein] <=> Cis-dec-3-enoyl-[acyl-carrier protein] (n-C10:1) | cytosol | - | WP_025898998.1 | -
3OAS121: 3-oxoacyl-[acyl-carrier-protein] synthase (n-C12:1) | Cis-dec-3-enoyl-[acyl-carrier protein] (n-C10:1) + H+ + Malonyl-[acyl-carrier protein] => 3-oxo-cis-dodec-5-enoyl-[acyl-carrier protein] + Acyl carrier protein + CO2 | cytosol | 2.3.1.41 | WP_025898550.1 or WP_025899169.1 | -
3OAR121: 3-oxoacyl-[acyl-carrier-protein] reductase (n-C12:1) | 3-oxo-cis-dodec-5-enoyl-[acyl-carrier protein] + H+ + NADPH => (R)-3-hydroxy-cis-dodec-5-enoyl-[acyl-carrier protein] + NADP+ | cytosol | 1.1.1.100 | WP_025897775.1 or WP_025898548.1 or WP_025899431.1 or WP_025900095.1 or WP_084264741.1 | -
3HAD121: 3-hydroxyacyl-[acyl-carrier-protein] dehydratase (n-C12:1) | (R)-3-hydroxy-cis-dodec-5-enoyl-[acyl-carrier protein] => H2O + Trans-3-cis-5-dodecenoyl-[acyl-carrier protein] | cytosol | 4.2.1.61 | WP_025898998.1 | -
EAR121x: Enoyl-[acyl-carrier-protein] reductase (NADH) (n-C12:1) | H+ + NADH + Trans-3-cis-5-dodecenoyl-[acyl-carrier protein] => Cis-dodec-5-enoyl-[acyl-carrier protein] (n-C12:1) + NAD+ | cytosol | 1.3.1.9 | WP_025897452.1 or WP_084264854.1 | -
3OAS141: 3-oxoacyl-[acyl-carrier-protein] synthase (n-C14:1) | Cis-dodec-5-enoyl-[acyl-carrier protein] (n-C12:1) + H+ + Malonyl-[acyl-carrier protein] => 3-oxo-cis-myristol-7-eoyl-[acyl-carrier protein] + Acyl carrier protein + CO2 | cytosol | 2.3.1.41 | WP_025898550.1 or WP_025899169.1 | -
3OAR141: 3-oxoacyl-[acyl-carrier-protein] reductase (n-C14:1) | 3-oxo-cis-myristol-7-eoyl-[acyl-carrier protein] + H+ + NADPH => (R)-3-hydroxy-cis-myristol-7-eoyl-[acyl-carrier protein] + NADP+ | cytosol | 1.1.1.100 | WP_025897775.1 or WP_025898548.1 or WP_025899431.1 or WP_025900095.1 or WP_084264741.1 | -
3HAD141: 3-hydroxyacyl-[acyl-carrier-protein] dehydratase (n-C14:1) | (R)-3-hydroxy-cis-myristol-7-eoyl-[acyl-carrier protein] => H2O + Trans-3-cis-7-myristoleoyl-[acyl-carrier protein] | cytosol | 4.2.1.61 | WP_025898998.1 | -
EAR141x: Enoyl-[acyl-carrier-protein] reductase (NADH) (n-C14:1) | H+ + NADH + Trans-3-cis-7-myristoleoyl-[acyl-carrier protein] => NAD+ + Cis-tetradec-7-enoyl-[acyl-carrier protein] (n-C14:1) | cytosol | 1.3.1.9 | WP_025897452.1 or WP_084264854.1 | -
EAR141y: Enoyl-[acyl-carrier-protein] reductase (NADPH) (n-C14:1) | H+ + NADPH + Trans-3-cis-7-myristoleoyl-[acyl-carrier protein] => NADP+ + Cis-tetradec-7-enoyl-[acyl-carrier protein] (n-C14:1) | cytosol | 1.3.1.10 | WP_084264854.1 | -
EAR121y: Enoyl-[acyl-carrier-protein] reductase (NADPH) (n-C12:1) | H+ + NADPH + Trans-3-cis-5-dodecenoyl-[acyl-carrier protein] => Cis-dodec-5-enoyl-[acyl-carrier protein] (n-C12:1) + NADP+ | cytosol | 1.3.1.10 | WP_084264854.1 | -
EAR80y: Enoyl-[acyl-carrier-protein] reductase (NADPH) (n-C8:0) | H+ + NADPH + Trans-Oct-2-enoyl-[acyl-carrier protein] => NADP+ + Octanoyl-ACP (n-C8:0ACP) | cytosol | 2.3.1.86 | WP_084264854.1 | -
EAR60y: Enoyl-[acyl-carrier-protein] reductase (NADPH) (n-C6:0) | H+ + NADPH + Trans-Hex-2-enoyl-[acyl-carrier protein] => Hexanoyl-ACP (n-C6:0ACP) + NADP+ | cytosol | 2.3.1.86 | WP_084264854.1 | -
EAR40y: Enoyl-[acyl-carrier-protein] reductase (NADPH) (n-C4:0) | But-2-enoyl-[acyl-carrier protein] + H+ + NADPH => Butyryl-ACP (n-C4:0ACP) + NADP+ | cytosol | 2.3.1.86 | WP_084264854.1 | -
ALAALAr: D-alanine-D-alanine ligase (reversible) | 2 D-Alanine + ATP <=> ADP + D-Alanyl-D-alanine + H+ + Phosphate | cytosol | 6.3.2.4 | - | -
UGMDDS: UDP-N-acetylmuramoyl-L-alanyl-D-glutamyl-meso-2,6-diaminopimeloyl-D-alanyl-D-alanine synthetase | D-Alanyl-D-alanine + ATP + UDP-N-acetylmuramoyl-L-alanyl-D-gamma-glutamyl-meso-2,6-diaminopimelate => ADP + H+ + Phosphate + UDP-N-acetylmuramoyl-L-alanyl-D-glutamyl-meso-2,6-diaminopimeloyl-D-alanyl-D-alanine | cytosol | 6.3.2.10 | WP_025898440.1 | -
PAPPT3: Phospho-N-acetylmuramoyl-pentapeptide-transferase (meso-2,6-diaminopimelate) | Undecaprenyl phosphate + UDP-N-acetylmuramoyl-L-alanyl-D-glutamyl-meso-2,6-diaminopimeloyl-D-alanyl-D-alanine => Undecaprenyl-diphospho-N-acetylmuramoyl-L-alanyl-D-glutamyl-meso-2,6-diaminopimeloyl-D-alanyl-D-alanine + UMP | cytosol | 2.7.8.13 | WP_025898441.1 | -
UAGPT3: UDP-N-acetylglucosamine-N-acetylmuramyl-(pentapeptide)pyrophosphoryl-undecaprenol N-acetylglucosamine transferase | UDP-N-acetyl-D-glucosamine + Undecaprenyl-diphospho-N-acetylmuramoyl-L-alanyl-D-glutamyl-meso-2,6-diaminopimeloyl-D-alanyl-D-alanine => H+ + Undecaprenyl-diphospho-N-acetylmuramoyl-(N-acetylglucosamine)-L-ala-D-glu-meso-2,6-diaminopimeloyl-D-ala-D-ala + UDP | cytosol | 2.4.1.227 | WP_025898444.1 | -
FACOAL100t2pp: Fatty-acid-CoA ligase (decanoate transport via vectoral Co-A coupling) | ATP [cytosol] + CoA [cytosol] + Decanoate (n-C10:0) [periplasm] + H+ [periplasm] => AMP [cytosol] + Decanoyl-CoA (n-C10:0CoA) [cytosol] + H+ [cytosol] + Diphosphate [cytosol] | several | - | WP_025898214.1 or WP_025898649.1 or WP_025898936.1 or WP_025899274.1 | -
FACOAE100: Fatty-acid-CoA thioesterase (decanoate) | Decanoyl-CoA (n-C10:0CoA) + H2O => CoA + Decanoate (n-C10:0) + H+ | cytosol | 3.1.2.2 | - | -
FACOAL120t2pp: Fatty-acid-CoA ligase (dodecanoate transport via vectoral Co-A coupling) | ATP [cytosol] + CoA [cytosol] + Dodecanoate (n-C12:0) [periplasm] + H+ [periplasm] => AMP [cytosol] + Dodecanoyl-CoA (n-C12:0CoA) [cytosol] + H+ [cytosol] + Diphosphate [cytosol] | several | - | WP_025898214.1 or WP_025898649.1 or WP_025898936.1 or WP_025899274.1 | -
FACOAL140t2pp: Fatty-acid-CoA ligase (tetradecanoate transport via vectoral Co-A coupling) | ATP [cytosol] + CoA [cytosol] + H+ [periplasm] + Tetradecanoate (n-C14:0) [periplasm] => AMP [cytosol] + H+ [cytosol] + Diphosphate [cytosol] + Tetradecanoyl-CoA (n-C14:0CoA) [cytosol] | several | - | WP_025898214.1 or WP_025898649.1 or WP_025898936.1 or WP_025899274.1 | -
FACOAE140: Fatty-acid-CoA thioesterase (tetradecanoate) | H2O + Tetradecanoyl-CoA (n-C14:0CoA) => CoA + H+ + Tetradecanoate (n-C14:0) | cytosol | 3.1.2.2 | WP_025899105.1 | -
FACOAL141t2pp: Fatty-acid-CoA ligase (tetradecenoate transport via vectoral Co-A coupling) | ATP [cytosol] + CoA [cytosol] + H+ [periplasm] + Tetradecenoate (n-C14:1) [periplasm] => AMP [cytosol] + H+ [cytosol] + Diphosphate [cytosol] + Tetradecenoyl-CoA (n-C14:1CoA) [cytosol] | several | - | WP_025898214.1 or WP_025898649.1 or WP_025898936.1 or WP_025899274.1 | -
FACOAL160t2pp: Fatty-acid-CoA ligase (hexadecanoate transport via vectoral Co-A coupling) | ATP [cytosol] + CoA [cytosol] + H+ [periplasm] + Hexadecanoate (n-C16:0) [periplasm] => AMP [cytosol] + H+ [cytosol] + Palmitoyl-CoA (n-C16:0CoA) [cytosol] + Diphosphate [cytosol] | several | - | WP_025898214.1 or WP_025898649.1 or WP_025898936.1 or WP_025899274.1 | -
FACOAE160: Fatty-acid-CoA thioesterase (hexadecanoate) | H2O + Palmitoyl-CoA (n-C16:0CoA) => CoA + H+ + Hexadecanoate (n-C16:0) | cytosol | 3.1.2.22 | WP_025899105.1 | -
FACOAL161t2pp: Fatty-acid-CoA ligase (hexadecenoate transport via vectoral Co-A coupling) | ATP [cytosol] + CoA [cytosol] + H+ [periplasm] + Hexadecenoate (n-C16:1) [periplasm] => AMP [cytosol] + H+ [cytosol] + Hexadecenoyl-CoA (n-C16:1CoA) [cytosol] + Diphosphate [cytosol] | several | - | WP_025898214.1 or WP_025898649.1 or WP_025898936.1 or WP_025899274.1 | -
FACOAE161: Fatty-acid-CoA thioesterase (hexadecenoate) | H2O + Hexadecenoyl-CoA (n-C16:1CoA) => CoA + H+ + Hexadecenoate (n-C16:1) | cytosol | - | WP_025899105.1 | -
FACOAL180t2pp: Fatty-acid-CoA ligase (octadecanoate transport via vectoral Co-A coupling) | ATP [cytosol] + CoA [cytosol] + H+ [periplasm] + Octadecanoate (n-C18:0) [periplasm] => AMP [cytosol] + H+ [cytosol] + Diphosphate [cytosol] + Stearoyl-CoA (n-C18:0CoA) [cytosol] | several | - | WP_025898214.1 or WP_025898649.1 or WP_025898936.1 or WP_025899274.1 | -
FACOAL181t2pp: Fatty-acid-CoA ligase (octadecenoate transport via vectoral Co-A coupling) | ATP [cytosol] + CoA [cytosol] + H+ [periplasm] + Octadecenoate (n-C18:1) [periplasm] => AMP [cytosol] + H+ [cytosol] + Octadecenoyl-CoA (n-C18:1CoA) [cytosol] + Diphosphate [cytosol] | several | - | WP_025898214.1 or WP_025898649.1 or WP_025898936.1 or WP_025899274.1 | -
FACOAL60t2pp: Fatty-acid-CoA ligase (hexanoate transport via vectoral Co-A coupling) | ATP [cytosol] + CoA [cytosol] + H+ [periplasm] + Hexanoate (n-C6:0) [periplasm] => AMP [cytosol] + H+ [cytosol] + Hexanoyl-CoA (n-C6:0CoA) [cytosol] + Diphosphate [cytosol] | several | - | WP_025898214.1 or WP_025898649.1 or WP_025898936.1 or WP_025899274.1 | -
FACOAL80t2pp: Fatty-acid-CoA ligase (octanoate transport via vectoral Co-A coupling) | ATP [cytosol] + CoA [cytosol] + H+ [periplasm] + Octanoate (n-C8:0) [periplasm] => AMP [cytosol] + H+ [cytosol] + Octanoyl-CoA (n-C8:0CoA) [cytosol] + Diphosphate [cytosol] | several | - | WP_025898214.1 or WP_025898649.1 or WP_025898936.1 or WP_025899274.1 | -
FACOAE80: Fatty-acid-CoA thioesterase (octanoate) | H2O + Octanoyl-CoA (n-C8:0CoA) => CoA + H+ + Octanoate (n-C8:0) | cytosol | - | - | -
G1PACT: Glucosamine-1-phosphate N-acetyltransferase | Acetyl-CoA + D-Glucosamine 1-phosphate => N-Acetyl-D-glucosamine 1-phosphate + CoA + H+ | cytosol | 2.3.1.157 | WP_025899149.1 | -
UAGDP: UDP-N-acetylglucosamine diphosphorylase | N-Acetyl-D-glucosamine 1-phosphate + H+ + UTP => Diphosphate + UDP-N-acetyl-D-glucosamine | cytosol | 2.7.7.23 | WP_025899149.1 | -
UAGCVT: UDP-N-acetylglucosamine 1-carboxyvinyltransferase | Phosphoenolpyruvate + UDP-N-acetyl-D-glucosamine => Phosphate + UDP-N-acetyl-3-O-(1-carboxyvinyl)-D-glucosamine | cytosol | 2.5.1.7 | WP_025898010.1 | -
UAPGR: UDP-N-acetylenolpyruvoylglucosamine reductase | H+ + NADPH + UDP-N-acetyl-3-O-(1-carboxyvinyl)-D-glucosamine => NADP+ + UDP-N-acetylmuramate | cytosol | 1.3.1.98 | WP_025898446.1 | -
UAMAS: UDP-N-acetylmuramoyl-L-alanine synthetase | L-Alanine + ATP + UDP-N-acetylmuramate => ADP + H+ + Phosphate + UDP-N-acetylmuramoyl-L-alanine | cytosol | 6.3.2.8 | WP_025898445.1 | -
UAMAGS: UDP-N-acetylmuramoyl-L-alanyl-D-glutamate synthetase | ATP + D-Glutamate + UDP-N-acetylmuramoyl-L-alanine => ADP + H+ + Phosphate + UDP-N-acetylmuramoyl-L-alanyl-D-glutamate | cytosol | 6.3.2.9 | WP_025898442.1 | -
UAAGDS: UDP-N-acetylmuramoyl-L-alanyl-D-glutamyl-meso-2,6-diaminopimelate synthetase | Meso-2,6-Diaminoheptanedioate + ATP + UDP-N-acetylmuramoyl-L-alanyl-D-glutamate => ADP + H+ + Phosphate + UDP-N-acetylmuramoyl-L-alanyl-D-gamma-glutamyl-meso-2,6-diaminopimelate | cytosol | 6.3.2.13 | WP_084264626.1 | -
G1PCTYT: Alpha-D-glucose cytidylyltransferase | CTP + D-Glucose 1-phosphate + H+ <=> Diphosphate + CDP-glucose | cytosol | 2.7.7.33 | WP_025897855.1 | -
CDPGLC46DH: CDP glucose 4 6 dehydratase | CDP-glucose => H2O + CDP-4-dehydro-6-deoxy-D-glucose | cytosol | 4.2.1.45 | - | -
CDP4D6DGLCRx: CDP 4 dehydro 6 deoxyglucose reductase | H+ + NADH + CDP-4-dehydro-6-deoxy-D-glucose => H2O + NAD+ + CDP-4-dehydro-3-6-dideoxy-D-glucose | cytosol | - | - | -
CDPABEQS: CDP abequose synthase | H+ + NADH + CDP-4-dehydro-3-6-dideoxy-D-glucose => NAD+ + CDP-abequose | cytosol | - | - | -
UDCPAT: Abequosyl transferase | CDP-abequose + Undecaprenyl diphosphate galactose-rhamnose-mannose => CDP + H+ + Undecaprenyl diphosphate galactose-rhamnose-mannose-abequose | cytosol | - | - | -
OACT: O-antigen Acetyl-Transferase | Acetyl-CoA + Undecaprenyl diphosphate galactose-rhamnose-mannose-abequose => CoA + Undecaprenyl diphosphate galactose-rhamnose-mannose-abequose-acetyl | cytosol | - | - | -
G1PTT: Glucose-1-phosphate thymidylyltransferase | DTTP + D-Glucose 1-phosphate + H+ => DTDPglucose + Diphosphate | cytosol | 2.7.7.24 | WP_025897855.1 or WP_025899463.1 | -
TDPGDH: DTDPglucose 4,6-dehydratase | DTDPglucose => DTDP-4-dehydro-6-deoxy-D-glucose + H2O | cytosol | 4.2.1.46 | WP_025899209.1 or WP_025900148.1 | -
TDPDRE: DTDP-4-dehydrorhamnose 3,5-epimerase | DTDP-4-dehydro-6-deoxy-D-glucose => DTDP-4-dehydro-6-deoxy-L-mannose | cytosol | 5.1.3.13 | WP_025897851.1 or WP_025899208.1 | -
TDPDRR: DTDP-4-dehydrorhamnose reductase | DTDP-4-dehydro-6-deoxy-L-mannose + H+ + NADPH => DTDP-L-rhamnose + NADP+ | cytosol | 1.1.1.133 | WP_025899210.1 | -
UDCPRT: Rhamnosyl transferase | DTDP-L-rhamnose + Undecaprenyl diphosphate galactose => DTDP + H+ + Undecaprenyl diphosphate galactose-rhamnose | cytosol | - | - | -
UDCPMT: Mannosyl transferase | GDP-D-mannose + Undecaprenyl diphosphate galactose-rhamnose => GDP + H+ + Undecaprenyl diphosphate galactose-rhamnose-mannose | cytosol | - | - | -
GALUi: UTP-glucose-1-phosphate uridylyltransferase (irreversible) | D-Glucose 1-phosphate + H+ + UTP => Diphosphate + UDPglucose | cytosol | 2.7.7.9 | WP_025899844.1 | -
UDPGD: UDPglucose 6-dehydrogenase | H2O + 2 NAD+ + UDPglucose => 3 H+ + 2 NADH + UDP-D-glucuronate | cytosol | 1.1.1.22 | WP_025899845.1 | -
MI1PP: Myo-inositol 1-phosphatase | H2O + 1D-myo-Inositol 1-phosphate => Myo-Inositol + Phosphate | cytosol | 3.1.3.25 | WP_025897797.1 or WP_025898129.1 or WP_025899220.1 | -
PGAMT: Phosphoglucosamine mutase | D-Glucosamine 1-phosphate <=> D-Glucosamine 6-phosphate | cytosol | 5.4.2.10 | - | -
UDCPDP: Undecaprenyl-diphosphatase | H2O + Undecaprenyl diphosphate => H+ + Phosphate + Undecaprenyl phosphate | cytosol | - | WP_025898414.1 | -
UDCPGT: Undecaprenol-phosphate galactosephosphotransferase | 2 H+ + Undecaprenyl phosphate + UDPgalactose => UMP + Undecaprenyl diphosphate galactose | cytosol | - | - | -
UDCPDPex: Undecaprenyl-diphosphatase (periplasm) | H2O + Undecaprenyl diphosphate => H+ + Phosphate + Undecaprenyl phosphate | extracellular space | - | WP_025898414.1 | -